Organism: Colletotrichum salicis. Proteins placed by automatic annotation (unreviewed entries).

Sub-pathway: L-serine from 3-phospho-D-glycerate
Step 1 of 3: phosphoglycerate dehydrogenase (EC 1.1.1.95). Genes: CSAL01_01501 (A0A135V4Y2)
  (2R)-3-phosphoglycerate + NAD(+) = 3-phosphooxypyruvate + NADH + H(+) [RHEA:12641]
Step 1 of 3: phosphoglycerate dehydrogenase (EC 1.1.1.95); 2-oxoglutarate reductase (EC 1.1.1.399). Genes: CSAL01_02241 (A0A135UBQ6)
  (2R)-3-phosphoglycerate + NAD(+) = 3-phosphooxypyruvate + NADH + H(+) [RHEA:12641]
  (R)-2-hydroxyglutarate + NAD(+) = 2-oxoglutarate + NADH + H(+) [RHEA:49612]
Step 2 of 3: phosphoserine transaminase (EC 2.6.1.52). Genes: CSAL01_02386 (A0A135ULN4)
  O-phospho-L-serine + 2-oxoglutarate = 3-phosphooxypyruvate + L-glutamate [RHEA:14329]
  4-(phosphooxy)-L-threonine + 2-oxoglutarate = (R)-3-hydroxy-2-oxo-4-phosphooxybutanoate + L-glutamate [RHEA:16573]

Not placed at a step:
Other members. Genes: CSAL01_08305 (A0A135TQM9)

Pathway: L-serine biosynthesis (amino-acid biosynthesis) in Colletotrichum salicis.
